Proteasomal Pup-dependent pathway in Streptomyces hundungensis

Class: Protein degradation. Proteins placed by automatic annotation (unreviewed entries).

Other members. Genes: prcA (DWB77_06111, A0A387HK28), pafA (DWB77_06114, A0A387HR10), prcB (DWB77_06110, A0A387HR20), pup (DWB77_06109, A0A387HRX6)
